Myo-inositol biosynthesis in Kalanchoe fedtschenkoi

Class: Polyol metabolism. Proteins placed by automatic annotation (unreviewed entries).

Sub-pathway: myo-inositol from D-glucose 6-phosphate
Step 1 of 2: inositol-3-phosphate synthase (EC 5.5.1.4). Genes: Kaladp0049s0027.v1.1 (A0A7N0U0H5), Kaladp0079s0152.v1.1 (A0A7N0UPW6), Kaladp0101s0076.v1.1 (A0A7N1A4Z3), Kaladp0095s0094.v1.1 (A0A7N1A679)
  D-glucose 6-phosphate = 1D-myo-inositol 3-phosphate [RHEA:10716]
Step 2 of 2: inositol-phosphate phosphatase (EC 3.1.3.25). Genes: Kaladp0073s0090.v1.1 (A0A7N0UL85), Kaladp0167s0009.v1.1 (A0A7N0V8U4), Kaladp0926s0007.v1.1 (A0A7N0VIZ8), Kaladp0042s0253.v1.1 (A0A7N0ZVT5)
  a myo-inositol phosphate + H2O = myo-inositol + phosphate [RHEA:24056]
